One subsystem of Gut microbiome atlas model msp_1150, a genome-scale metabolic model of unclassified Ruminococcaceae (metagenomic species pangenome msp_1150): 13 reactions.
The model file names no subsystems; reactions are grouped by the subsystem or pathway that their identifiers have in BiGG, VMH, KEGG or MetaCyc, so a group may be only a fragment of its pathway.

- H2O + 2-Oxoglutaramate => NH3 + 2-Oxoglutarate in the cytosol. 2-Oxoglutaramate amidohydrolase (EC 3.5.1.3), no gene assigned.
- NADPH + 2-Oxoglutarate + L-Glutamine + H+ => NADP + 2 L-Glutamate in the cytosol. L-Glutamate:NADP+ oxidoreductase (transaminating) (EC 1.4.1.13), no gene assigned.
- ATP + NH3 + L-Glutamate => ADP + Phosphate + L-Glutamine + H+ in the cytosol. L-Glutamate:ammonia ligase (ADP-forming) (EC 6.3.1.2), no gene assigned.
- H2O + L-Glutamine => NH3 + L-Glutamate in the cytosol. L-Glutamine amidohydrolase (EC 3.5.1.2, 3.5.1.38, 6.3.5.5), no gene assigned.
- 2-Oxoglutarate + L-Aspartate <=> L-Glutamate + Oxaloacetate in the cytosol. L-Aspartate:2-oxoglutarate aminotransferase (EC 2.6.1.1), no gene assigned.
- 2-Oxoglutarate + GABA <=> L-Glutamate + 4-Oxobutanoate in the cytosol. 4-Aminobutanoate:2-oxoglutarate aminotransferase (EC 2.6.1.19), no gene assigned.
- H2O + ATP + L-Aspartate + L-Glutamine => PPi + AMP + L-Glutamate + L-Asparagine in the cytosol. L-aspartate:L-glutamine amido-ligase (AMP-forming) (EC 6.3.5.4), no gene assigned.
- L-Glutamine + D-fructose-6-phosphate => L-Glutamate + D-Glucosamine phosphate in the cytosol. L-Glutamine:D-fructose-6-phosphate aminotransferase (hexose (EC 2.6.1.16), no gene assigned.
- NADPH + NH3 + 2-Oxoglutarate + H+ => H2O + NADP + L-Glutamate in the cytosol. L-Glutamate:NADP+ oxidoreductase (deaminating) (EC 1.4.1.3, 1.4.1.4), no gene assigned.
- H2O + 2-Oxosuccinamate => NH3 + Oxaloacetate in the cytosol. 2-Oxosuccinamate amidohydrolase (EC 3.5.1.3), no gene assigned.
- ATP + NH3 + L-Aspartate => PPi + AMP + L-Asparagine in the cytosol. L-Aspartate:ammonia ligase (AMP-forming) (EC 6.3.1.1), no gene assigned.
- ATP + L-Aspartate + Citrulline <=> PPi + AMP + L-Argininosuccinate in the cytosol. L-Citrulline:L-aspartate ligase (AMP-forming) (EC 6.3.4.5), no gene assigned.
- L-Argininosuccinate => L-Arginine + Fumarate in the cytosol. N-(L-Argininosuccinate) arginie-lyase (EC 4.3.2.1), no gene assigned.

Subsystem: Alanine, aspartate and glutamate metabolism